Polypeptide chain elongation in Trypanosoma cruzi marinkellei

Class: Protein biosynthesis. Proteins placed by automatic annotation (unreviewed entries).

Other members. Genes: MOQ_008500 (K2LYN2)
